DNA replication - Aliinostoc sp. HNIBRCY26
KEGG pathway alih03030
Organism: Aliinostoc sp. HNIBRCY26 (Prokaryotes > Bacteria > Cyanobacteriota > Aliinostoc)
Genes are placed on KEGG's reference pathway by orthology. The organism may not use every step.
Only part of this genome's gene assignments is listed here.
Class: Genetic Information Processing > Replication and repair

A complex network of interacting proteins and enzymes is required for DNA replication. Generally, DNA replication follows a multistep enzymatic pathway. At the DNA replication fork, a DNA helicase (DnaB or MCM complex) precedes the DNA synthetic machinery and unwinds the duplex parental DNA in cooperation with the SSB or RPA. On the leading strand, replication occurs continuously in a 5 to 3 direction, whereas on the lagging strand, DNA replication occurs discontinuously by synthesis and joining of short Okazaki fragments. In prokaryotes, the leading strand replication apparatus consists of a DNA polymerase (pol III core), a sliding clamp (beta), and a clamp loader (gamma delta complex). The DNA primase (DnaG) is needed to form RNA primers. Normally, during replication of the lagging-strand DNA template, an RNA primer is removed either by an RNase H or by the 5 to 3 exonuclease activity of DNA pol I, and the DNA ligase joins the Okazaki fragments. In eukaryotes, three DNA polymerases (alpha, delta, and epsilon) have been identified. DNA primase forms a permanent complex with DNA polymerase alpha. PCNA and RFC function as a clamp and a clamp loader. FEN 1 and RNase H1 remove the RNA from the Okazaki fragments and DNA ligase I joins the DNA.

Genes:
polA (ACQFX9_13750): DNA polymerase I [K02335; EC 2.7.7.7]
dnaN (ACQFX9_08160): DNA polymerase III subunit beta [K02338; EC 2.7.7.7]
holB (ACQFX9_25165): DNA polymerase III subunit delta' [K02341; EC 2.7.7.7]
rnhA (ACQFX9_02210): ribonuclease HI [K03469; EC 3.1.26.4]
